Other glycan degradation - Rummeliibacillus stabekisii
KEGG pathway rst00511
Organism: Rummeliibacillus stabekisii (Prokaryotes > Bacteria > Bacilli > Rummeliibacillus)
Derived from the reference map by orthology, which does not show that the pathway is active here.
Only part of this genome's gene assignments is listed here.
Class: Metabolism > Glycan biosynthesis and metabolism

Genes
ATY39_17070: hypothetical protein [K23989; EC 3.2.1.96]
